Organism: Nocardia macrotermitis. Proteins placed by automatic annotation (unreviewed entries).

Member: phosphogluconate dehydratase (EC 4.2.1.12). Genes: edd (NRB20_70230, A0A7K0DDL2)
  6-phospho-D-gluconate = 2-dehydro-3-deoxy-6-phospho-D-gluconate + H2O [RHEA:17277]

Pathway: Entner-Doudoroff pathway (carbohydrate metabolism) in Nocardia macrotermitis.
